Valine, leucine and isoleucine degradation - Intestinibacter bartlettii
KEGG pathway ibr00280
Organism: Intestinibacter bartlettii (Prokaryotes > Bacteria > Clostridia > Intestinibacter)
Derived from the reference map by orthology, which does not show that the pathway is active here.
Only part of this genome's gene assignments is listed here.
Class: Metabolism > Amino acid metabolism

Reactions
Enzyme N6-(dihydrolipoyl)lysine => Enzyme N6-(lipoyl)lysine. Enzyme N6-(dihydrolipoyl)lysine + NAD+ <=> Enzyme N6-(lipoyl)lysine + NADH + H+ (R07618, EC 1.8.1.4). Catalysed by dihydrolipoyl dehydrogenase: lpdA (NQ514_13110).
(S)-Methylmalonate semialdehyde => Methylmalonate. (S)-Methylmalonate semialdehyde + NAD+ + H2O <=> Methylmalonate + NADH + H+ (R03869, EC 1.2.1.3). Catalysed by aldehyde dehydrogenase (NAD+): NQ514_10230.
